# Lysine biosynthesis - Methanosarcina hadiensis
KEGG pathway mhab00300
Organism: Methanosarcina hadiensis (Prokaryotes > Archaea > Methanobacteriota > Methanosarcina)
Derived from the reference map by orthology, which does not show that the pathway is active here.
Only part of this genome's gene assignments is listed here.
Class: Metabolism > Amino acid metabolism

Lysine biosynthesis, DAP dehydrogenase pathway, aspartate => lysine (module M00526, partly present):
(1) L-Aspartate => 4-Phospho-L-aspartate. ATP + L-Aspartate <=> ADP + 4-Phospho-L-aspartate (R00480, EC 2.7.2.4). Catalysed by aspartate kinase: RSJ42_16540.
(2) 4-Phospho-L-aspartate => L-Aspartate 4-semialdehyde. L-Aspartate 4-semialdehyde + Orthophosphate + NADP+ <=> 4-Phospho-L-aspartate + NADPH + H+ (R02291, EC 1.2.1.11). Catalysed by aspartate-semialdehyde dehydrogenase: asd (RSJ42_17605).
(3) L-Aspartate 4-semialdehyde => (2S,4S)-4-Hydroxy-2,3,4,5-tetrahydrodipicolinate. L-Aspartate 4-semialdehyde + Pyruvate <=> (2S,4S)-4-Hydroxy-2,3,4,5-tetrahydrodipicolinate + H2O (R10147, EC 4.3.3.7). Catalysed by 4-hydroxy-tetrahydrodipicolinate synthase: dapA (RSJ42_15375).
(4) (2S,4S)-4-Hydroxy-2,3,4,5-tetrahydrodipicolinate => 2,3,4,5-Tetrahydrodipicolinate. 2,3,4,5-Tetrahydrodipicolinate + NAD+ + H2O <=> (2S,4S)-4-Hydroxy-2,3,4,5-tetrahydrodipicolinate + NADH + H+ (R04198, EC 1.17.1.8). Catalysed by 4-hydroxy-tetrahydrodipicolinate reductase: dapB (RSJ42_15380). Alternatively: 2,3,4,5-Tetrahydrodipicolinate + NADP+ + H2O <=> (2S,4S)-4-Hydroxy-2,3,4,5-tetrahydrodipicolinate + NADPH + H+ (R04199, EC 1.17.1.8). Catalysed by 4-hydroxy-tetrahydrodipicolinate reductase: dapB.
(5) 2,3,4,5-Tetrahydrodipicolinate => L-2-Amino-6-oxoheptanedioate. L-2-Amino-6-oxoheptanedioate <=> 2,3,4,5-Tetrahydrodipicolinate + H2O (R04336). Non-enzymatic.
(6) L-2-Amino-6-oxoheptanedioate <=> meso-2,6-Diaminoheptanedioate. Reaction R02755.
(7) meso-2,6-Diaminoheptanedioate => L-Lysine. meso-2,6-Diaminoheptanedioate <=> L-Lysine + CO2 (R00451, EC 4.1.1.20). Catalysed by diaminopimelate decarboxylase: lysA (RSJ42_00370).

Further reactions:
* 2-Oxoglutarate + Acetyl-CoA => (R)-2-Hydroxybutane-1,2,4-tricarboxylate. Acetyl-CoA + H2O + 2-Oxoglutarate <=> (R)-2-Hydroxybutane-1,2,4-tricarboxylate + CoA (R00271, EC 2.3.3.14). Catalysed by methanogen homocitrate synthase: RSJ42_08115.
* (R)-2-Hydroxybutane-1,2,4-tricarboxylate <=> (Z)-But-1-ene-1,2,4-tricarboxylate. (R)-2-Hydroxybutane-1,2,4-tricarboxylate <=> (Z)-But-1-ene-1,2,4-tricarboxylate + H2O (R03444, EC 4.2.1.114). Catalysed by methanogen homoaconitase large subunit: hacA (RSJ42_10790); methanogen homoaconitase small subunit: hacB (RSJ42_12260).
* (Z)-But-1-ene-1,2,4-tricarboxylate <=> Homoisocitrate. Homoisocitrate <=> (Z)-But-1-ene-1,2,4-tricarboxylate + H2O (R04371, EC 4.2.1.114). Catalysed by methanogen homoaconitase large subunit: hacA; methanogen homoaconitase small subunit: hacB.
* L-Lysine <=> (2R,3R)-3-Methylornithine (R10010, EC 5.4.99.58). Catalysed by methylornithine synthase: pylB (RSJ42_16645).
* (2R,3R)-3-Methylornithinyl-N6-lysine => (2R,3R)-3-Methylglutamyl-5-semialdehyde-N6-lysine. (2R,3R)-3-Methylornithinyl-N6-lysine + NAD+ + H2O <=> (2R,3R)-3-Methylglutamyl-5-semialdehyde-N6-lysine + Ammonia + NADH + H+ (R10012, EC 1.4.1.-). Catalysed by 3-methylornithyl-N6-L-lysine dehydrogenase: pylD (RSJ42_16635).
